EMBL GEMs Snodgrassella alvi wkB2: genome-scale metabolic model of Snodgrassella alvi wkB2
Built automatically with CarveMe from the RefSeq genome (Machado et al. 2018, PMID 30192979).

The model has 1380 reactions, 1015 metabolites and 579 genes. Metabolites by compartment: cytosol 705, periplasm 187, extracellular space 123.
The model file names no subsystems; reactions are grouped by the subsystem or pathway that their identifiers have in BiGG, VMH, KEGG or MetaCyc, so a group may be only a fragment of its pathway.

Subsystems (reactions, genes):
- Cofactor and Prosthetic Group Biosynthesis: 142, 112
- Transport, Inner Membrane: 127, 49
- Glycerophospholipid metabolism: 124, 19
- Exchange and demand reactions: 124, 0
- Cell Envelope Biosynthesis: 119, 32
- Nucleotide Salvage Pathway: 75, 34
- Transport, Outer Membrane Porin: 70, 4
- Transport: 51, 32
- Transport, extracellular: 36, 18
- Alternate Carbon Metabolism: 33, 21
- Murein Recycling: 32, 19
- Oxidative Phosphorylation: 31, 35
- Inorganic Ion Transport and Metabolism: 28, 23
- Arginine and proline metabolism: 25, 27
- Purine and Pyrimidine Biosynthesis: 22, 20
- Lipopolysaccharide Biosynthesis / Recycling: 22, 14
- Methionine Metabolism: 21, 9
- Tyrosine, Tryptophan, and Phenylalanine Metabolism: 19, 21
- Transport, Outer Membrane: 18, 6
- Glycolysis / Gluconeogenesis: 17, 18
- Valine, leucine, and isoleucine metabolism: 15, 11
- Membrane Lipid Metabolism: 13, 14
- Cysteine Metabolism: 13, 19
- Citric Acid Cycle: 12, 14
- Threonine and Lysine Metabolism: 12, 14
- Murein Biosynthesis: 12, 6
- PHAs Metabolism: 10, 1
- Histidine metabolism: 10, 12
- Pentose phosphate pathway: 10, 7
- Folate Metabolism: 10, 8
- Pyruvate metabolism: 9, 9
- Glycine and Serine Metabolism: 9, 9
- Alanine and Aspartate Metabolism: 8, 7
- Reactions with no subsystem: 7, 4
- 4 hydroxyphenylacetate catabolism: 5, 3
- Fatty Acid Metabolism: 5, 0
- Vitamins and Cofactor Biosynthesis: 4, 4
- Methylglyoxal Metabolism: 4, 3
- Anaplerotic Reactions: 4, 5
- Tyrosine metabolism: 3, 1
- Sulfur metabolism: 3, 3
- Folate biosynthesis: 3, 2
- Energy Metabolism: 3, 2
- Glycine, serine, alanine, and threonine metabolism: 3, 3
- Amino acids and related molecules: 3, 2
- Nucleotides and nucleic acids: 2, 1
- TCA cycle: 2, 2
- Glycerolipid metabolism: 2, 2
- ATP-driven transport: 2, 4
- Alanine, aspartate and glutamate metabolism: 2, 1
- Butanoate metabolism: 2, 2
- Purine metabolism: 2, 1
- Riboflavin metabolism: 2, 3
- Lysine metabolism: 2, 1
- Glutamate metabolism: 2, 4
- Nitrogen metabolism: 2, 1
- Biomass and maintenance functions: 2, 3
- Gluconeogenesis: 2, 2
- Respiration: 2, 2
- Urea cycle and metabolism of amino groups: 1, 0
- Aminosugars metabolism: 1, 0
- Carbohydrate Metabolism: 1, 1
- Purine synthesis: 1, 0
- Purine metabolism (De novo): 1, 2
- Pyrimidine metabolism: 1, 1
- Phosphate and sulfur: 1, 0
- Membrane bioenergetics: 1, 1
- Glutathione metabolism: 1, 0
- Carbohydrates and related molecules: 1, 0
- Polyprenyl Metabolism: 1, 1
- NAD Metabolism: 1, 1
- Other: 1, 0
- Amino Acid Metabolism: 1, 2
- Vitamin B6 metabolism: 1, 1
- Nucleotides: 1, 2
- Fructose and mannose metabolism: 1, 1
- Secondary transporters: 1, 1
- Glycine, serine and threonine metabolism: 1, 1
- Cofactor Metabolism: 1, 0
- Oxidoreduction of electron transfer metabolites: 1, 1
- Lipopolysaccharide biosynthesis: 1, 1
- Cofactor and Prosthetic Group Metabolism: 1, 2
- Thiamine metabolism: 1, 1
- Tryptophan metabolism: 1, 2
- UREA CYCLE: 1, 3

Biomass reaction Biomass reaction: 0.000215957 10-Formyltetrahydrofolate + 0.497466 L-Alanine + 0.000215957 S-Adenosyl-L-methionine + 0.286451 L-Arginine + 0.233442 L-Asparagine + 0.233442 L-Aspartate + 52.4155 ATP + 0.00504062 Calcium + 0.00504062 Chloride + 0.000557809 Coenzyme A + 9.68419e-05 Co2+ + 0.129292 CTP + 0.000686609 Cu2+ + 0.0886878 L-Cysteine + 0.0253397 DATP + 0.0261638 DCTP + 0.0261638 DGTP + 0.0253397 DTTP + 0.000215957 Flavin adenine dinucleotide oxidized + 0.00650293 Fe2+ + 0.00756142 Fe3+ + 0.254849 L-Glutamine + 0.254849 L-Glutamate + 0.59329 Glycine + 0.208303 GTP + 47.0666 H2O + 0.0917461 L-Histidine + 0.281354 L-Isoleucine + 0.189029 Potassium + 0.436303 L-Leucine + 0.332324 L-Lysine + 0.148832 L-Methionine + 0.00840103 Magnesium + 0.000215957 5,10-Methylenetetrahydrofolate + 0.000669178 Mn2+ + 9.68419e-05 Menaquinol 8 + 0.00177318 Nicotinamide adenine dinucleotide + 0.000432883 Nicotinamide adenine dinucleotide phosphate + 0.179414 L-Phenylalanine + 0.214074 L-Proline + 0.000215957 Pyridoxal 5'-phosphate + 0.000215957 Riboflavin + 0.208977 L-Serine + 0.004201 Sulfate + 0.000215957 5,6,7,8-Tetrahydrofolate + 0.000215957 Thiamine diphosphate + 0.245675 L-Threonine + 0.0550478 L-Tryptophan + 0.133541 L-Tyrosine + 0.0968419 Undecaprenyl-diphospho-N-acetylmuramoyl-(N-acetylglucosamine)-L-ala-D-glu-meso-2,6-diaminopimeloyl-D-ala-D-ala + 0.139553 UTP + 0.409798 L-Valine + 0.000330231 Zinc => 52.2462 ADP + 52.2462 H+ + 52.242 Phosphate + 0.749462 Diphosphate